PRKD2: predicted functional interactions
Reactome functional interaction network. Organism: Homo sapiens.

PRKD2 has a predicted functional interaction (classifier score) with PRKD1 (0.98), PRKD3 (0.95).